Organism: Dioscorea dumetorum
Source: MapMan bin assignment (PLAZA 5.0)

Genes assigned to this bin (2):
- DDU272G0275
- DDU305G0001

MapMan bin: RNA processing > organelle machinery > post-transcriptional gene expression regulation > plastidial mRNA processing factor (SOT5)
Identifier: 16.11.5.10
Parent bin: RNA processing > organelle machinery > post-transcriptional gene expression regulation
